Pathway: Chlorocyclohexane and chlorobenzene degradation - Photorhabdus laumondii subsp. laumondii TTO1
KEGG pathway plu00361
Organism: Photorhabdus laumondii subsp. laumondii TTO1 (Prokaryotes > Bacteria > Enterobacteria > Photorhabdus)
Projected from a reference pathway through KEGG orthologs, so not all of it need apply to this organism.
Class: Metabolism > Xenobiotics biodegradation and metabolism

Reactions
2-Chloromaleylacetate => 2-Maleylacetate. 2-Chloromaleylacetate + NADH <=> 2-Maleylacetate + NAD+ + Cl- (R05355, EC 1.3.1.32). Catalysed by maleylacetate reductase: unnamed protein product (plu0145).
2,5-Dichloro-4-oxohex-2-enedioate => 2-Chloro-3-oxoadipate. 2,5-Dichloro-4-oxohex-2-enedioate + 2 NADH + 2 H+ <=> 2-Chloro-3-oxoadipate + Hydrochloric acid + 2 NAD+ (R06848, EC 1.3.1.32). Catalysed by maleylacetate reductase: unnamed protein product.
2,3,5-Trichloromaleylacetate => 2,4-Dichloro-3-oxoadipate. 2,3,5-Trichloromaleylacetate + 2 NADH + 2 H+ <=> 2,4-Dichloro-3-oxoadipate + 2 NAD+ + Hydrochloric acid (R09137, EC 1.3.1.32). Catalysed by maleylacetate reductase: unnamed protein product.
2,3,5-Trichloromaleylacetate => 2,4-Dichloro-3-oxoadipate. 2,3,5-Trichloromaleylacetate + 2 NADPH + 2 H+ <=> 2,4-Dichloro-3-oxoadipate + 2 NADP+ + Hydrochloric acid (R09138, EC 1.3.1.32). Catalysed by maleylacetate reductase: unnamed protein product.
